PpGpp biosynthesis in Luteimonas chenhongjianii

Class: Purine metabolism. Proteins placed by automatic annotation (unreviewed entries).

Sub-pathway: ppGpp from GDP
Step 1 of 1: guanosine-3',5'-bis(diphosphate) 3'-diphosphatase (EC 3.1.7.2). Genes: CNR27_05475 (A0A290XCY9)
  guanosine 3',5'-bis(diphosphate) + H2O = GDP + diphosphate + H(+) [RHEA:14253]
